L-kynurenine degradation in Saprolegnia parasitica CBS 223.65

Class: Amino-acid degradation. Proteins placed by automatic annotation (unreviewed entries).

Sub-pathway: L-alanine and anthranilate from L-kynurenine
Step 1 of 1: kynureninase (EC 3.7.1.3). Genes: KYNU (SPRG_14061, A0A067BRS7)
  L-kynurenine + H2O = anthranilate + L-alanine + H(+) [RHEA:16813]
  3-hydroxy-L-kynurenine + H2O = 3-hydroxyanthranilate + L-alanine + H(+) [RHEA:25143]
Step 1 of 1: kynureninase (EC 3.7.1.3). Genes: KYNU (SPRG_14673, A0A067BZT1)
  3-hydroxy-L-kynurenine + H2O = 3-hydroxyanthranilate + L-alanine + H(+) [RHEA:25143]
  L-kynurenine + H2O = anthranilate + L-alanine + H(+) [RHEA:16813]
